AMP biosynthesis via salvage pathway in Porphyromonas macacae

Class: Purine metabolism. Proteins placed by automatic annotation (unreviewed entries).

Sub-pathway: AMP from ADP
Step 1 of 1: adenylate kinase (EC 2.7.4.3). Genes: adk (HQ47_04000, A0A0A2EC98)
  AMP + ATP = 2 ADP [RHEA:12973]
